Organism: Homo sapiens
Evidence: text mining, prediction, high-throughput screens or automatic expansion of pathway diagrams; not curated as such by hand

Text-mined or predicted regulation:
Transcription factors without a cited paper, each regulates transcription of [this gene product]: CTCF, E2F4, ESR1, MITF, TFAP2C [PAZAR, DoRothEA confidence D]

Target: YBX2
Identifier: Q9Y2T7
Protein name: Y-box-binding protein 2